Organism: Drymodes brunneopygia. Proteins placed by automatic annotation (unreviewed entries).

Member: L-serine-phosphatidylethanolamine phosphatidyltransferase (EC 2.7.8.29). Genes: Ptdss1_0 (DRYBRU_R08920, A0A7L3JY02)
  a 1,2-diacyl-sn-glycero-3-phosphoethanolamine + L-serine = a 1,2-diacyl-sn-glycero-3-phospho-L-serine + ethanolamine [RHEA:27606]
  1-octadecanoyl-2-(4Z,7Z,10Z,13Z,16Z,19Z-docosahexaenoyl)-sn-glycero-3-phosphoethanolamine + L-serine = 1-octadecanoyl-2-(4Z,7Z,10Z,13Z,16Z,19Z-docosahexaenoyl)-sn-glycero-3-phosphoserine + ethanolamine [RHEA:41492]
  1-hexadecanoyl-2-(4Z,7Z,10Z,13Z,16Z,19Z-docosahexaenoyl)-sn-glycero-3-phosphoethanolamine + L-serine = 1-hexadecanoyl-2-(4Z,7Z,10Z,13Z,16Z,19Z-docosahexaenoyl)-sn-glycero-3-phosphoserine + ethanolamine [RHEA:41488]
  1-hexadecanoyl-2-(9Z-octadecenoyl)-sn-glycero-3-phosphoethanolamine + L-serine = 1-hexadecanoyl-2-(9Z-octadecenoyl)-sn-glycero-3-phospho-L-serine + ethanolamine [RHEA:41484]
  1-(1Z-octadecenyl)-2-(5Z,8Z,11Z,14Z- eicosatetraenoyl)-sn-glycero-3-phosphoethanolamine + L-serine = 1-(1Z-octadecenyl)-2-(5Z,8Z,11Z,14Z-eicosatetraenoyl)-sn-glycero-3-phospho-L-serine + ethanolamine [RHEA:41604]
  1-(1Z-octadecenyl)-2-(4Z,7Z,10Z,13Z,16Z,19Z-docosahexaenoyl)-sn-glycero-3-phosphoethanolamine + L-serine = 1-(1Z-octadecenyl)-2-(4Z,7Z,10Z,13Z,16Z,19Z-docosahexaenoyl)-sn-glycero-3-phospho-L-serine + ethanolamine [RHEA:41496]
  1-octadecanoyl-2-(9Z-octadecenoyl)-sn-glycero-3-phosphoethanolamine + L-serine = 1-octadecanoyl-2-(9Z-octadecenoyl)-sn-glycero-3-phospho-L-serine + ethanolamine [RHEA:40795]
  1-octadecanoyl-2-(5Z,8Z,11Z,14Z)-eicosatetraenoyl-sn-glycero-3-phosphoethanolamine + L-serine = 1-octadecanoyl-2-(5Z,8Z,11Z,14Z)-eicosatetraenoyl-sn-glycero-3-phosphoserine + ethanolamine [RHEA:41500]
  1-(1Z-octadecenyl)-2-(9Z-octadecenoyl)-sn-glycero-3-phosphoethanolamine + L-serine = 1-(1Z-octadecenyl)-2-(9Z-octadecenoyl)-sn-glycero-3-phospho-L-serine + ethanolamine [RHEA:41600]
Member: L-serine-phosphatidylethanolamine phosphatidyltransferase (EC 2.7.8.29). Genes: Ptdss1_1 (DRYBRU_R03427, A0A7L3KJH4)
  a 1,2-diacyl-sn-glycero-3-phosphoethanolamine + L-serine = a 1,2-diacyl-sn-glycero-3-phospho-L-serine + ethanolamine [RHEA:27606]
  a 1,2-diacyl-sn-glycero-3-phosphocholine + L-serine = a 1,2-diacyl-sn-glycero-3-phospho-L-serine + choline [RHEA:45088]

Pathway: phosphatidylserine biosynthesis (phospholipid metabolism) in Drymodes brunneopygia.
